Methionine biosynthesis in Elusimicrobiota bacterium

Genome GCA_023213235.1 (Other_Bacteria); 5 of 10 orthologous groups present.

- ThrA, Homoserine dehydrogenase (COG0460; EC 1.1.1.3): M0D55_00165 (UPT74230.1, 431 aa)
- MetC, Cystathionine gamma-synthase (COG0626; EC 2.5.1.48): M0D55_00710 (UPT74313.1, 389 aa)
- MetH1, Methionine synthase I (cobalamin-dependent), methyltransferase domain (COG0646; EC 2.1.1.13): M0D55_19830 (UPT74043.1, 1176 aa)
- MetH2, Methionine synthase I, cobalamin-binding domain (COG1410; EC 2.1.1.13): M0D55_19830 (UPT74043.1, 1176 aa)
- MetK, S-adenosylmethionine synthetase (COG0192; EC 2.5.1.6): M0D55_17905 (UPT73701.1, 399 aa)
Not found in this genome: MetA (COG1897), MET2 (COG2021), MET17 (COG2873), MetE (COG0620), MetK2 (COG1812)
